EMBL GEMs Sanguibacter marinus DSM 19083: Glycine and Serine Metabolism
Organism: Sanguibacter marinus DSM 19083
10 reactions and 11 genes.
The model file names no subsystems; reactions are grouped by the subsystem or pathway that their identifiers have in BiGG, VMH, KEGG or MetaCyc, so a group may be only a fragment of its pathway.

reaction | equation | compartment | EC | gene rule | PMID
D-serine dehydrogenase | NADP+ + D-Serine ⇌ 2-Aminomalonate semialdehyde + H+ + NADPH | cytosol | - | WP_093375275.1 | -
L-serine dehydrogenase | NADP+ + L-Serine ⇌ 2-Aminomalonate semialdehyde + H+ + NADPH | cytosol | 1.1.1.276 | WP_093374464.1 or WP_093375275.1 | -
Glycerate kinase | ATP + (R)-Glycerate → D-Glycerate 2-phosphate + ADP + H+ | cytosol | 2.7.1.31 | WP_093376663.1 | -
Phosphoglycerate dehydrogenase | 3-Phospho-D-glycerate + NAD+ → 3-Phosphohydroxypyruvate + H+ + NADH | cytosol | 1.1.1.95 | WP_093375452.1 | -
Phosphoserine transaminase | 3-Phosphohydroxypyruvate + L-Glutamate → 2-Oxoglutarate + O-Phospho-L-serine | cytosol | 2.6.1.52 | WP_093377654.1 | -
Phosphoserine phosphatase (L-serine) | H2O + O-Phospho-L-serine → Phosphate + L-Serine | cytosol | 3.1.3.3 | WP_093374335.1 or WP_093375882.1 | -
Glycine hydroxymethyltransferase, reversible | L-Serine + 5,6,7,8-Tetrahydrofolate ⇌ Glycine + H2O + 5,10-Methylenetetrahydrofolate | cytosol | 2.1.2.1 | WP_093374783.1 | -
L-serine deaminase | L-Serine → Ammonium + Pyruvate | cytosol | 4.3.1.19 | WP_093378778.1 or WP_093379697.1 | -
D-serine deaminase | D-Serine → Ammonium + Pyruvate | cytosol | 4.3.1.18 | WP_093379697.1 | -
L-threonine dehydrogenase | NAD+ + L-Threonine → L-2-Amino-3-oxobutanoate + H+ + NADH | cytosol | 1.1.1.103 | WP_093374848.1 | -

Genes: WP_093375275.1, WP_093374783.1, WP_093376663.1, WP_093374464.1, WP_093375452.1, WP_093377654.1, WP_093374335.1, WP_093375882.1, WP_093379697.1, WP_093378778.1, WP_093374848.1